A KEGG organism pathway
Organism: Xanthomonas medicagonis (Prokaryotes > Bacteria > other Gammaproteobacteria > Xanthomonas)
Projected from a reference pathway through KEGG orthologs, so not all of it need apply to this organism.
Only part of this genome's gene assignments is listed here.

[Reactions]
- di-trans,poly-cis-Undecaprenyl diphosphate => di-trans,poly-cis-Undecaprenyl phosphate. di-trans,poly-cis-Undecaprenyl diphosphate + H2O <=> di-trans,poly-cis-Undecaprenyl phosphate + Orthophosphate (R05627, EC 3.6.1.27). Catalysed by undecaprenyl-diphosphatase: AB3X07_01330; undecaprenyl-diphosphatase: AB3X07_17480.
- UDP-D-glucose + 1,2-Diacyl-sn-glycerol => beta-Glc-DAG. UDP-D-glucose + 1,2-Diacyl-sn-glycerol <=> UDP + beta-Glc-DAG (R12898, EC 2.4.1.315). Catalysed by processive 1,2-diacylglycerol beta-glucosyltransferase: AB3X07_06870.
- UDP-D-glucose + beta-Glc-DAG => Glc2-DAG. UDP-D-glucose + beta-Glc-DAG <=> UDP + Glc2-DAG (R12899, EC 2.4.1.315). Catalysed by processive 1,2-diacylglycerol beta-glucosyltransferase: AB3X07_06870.

The pathway described above: Teichoic acid biosynthesis - Xanthomonas medicagonis
KEGG pathway xmd00552
Class: Metabolism > Glycan biosynthesis and metabolism
